DTDP-L-rhamnose biosynthesis in Polaromonas vacuolata

Class: Carbohydrate biosynthesis. Proteins placed by automatic annotation (unreviewed entries).

Member: dTDP-4-dehydrorhamnose 3,5-epimerase (EC 5.1.3.13). Genes: rmlC_1 (HC248_01056, A0A6H2H7K3), rmlC_2 (HC248_03136, A0A6H2HD56)
  dTDP-4-dehydro-6-deoxy-alpha-D-glucose = dTDP-4-dehydro-beta-L-rhamnose [RHEA:16969]
Member: dTDP-4-dehydrorhamnose reductase (EC 1.1.1.133). Genes: rmlD (HC248_00277, A0A6H2H5Y7), rfbD_2 (HC248_01054, A0A6H2H7B3), rfbD_1 (HC248_01053, A0A6H2H7G1), rfbD_3 (HC248_03138, A0A6H2HDG9)
  dTDP-beta-L-rhamnose + NADP(+) = dTDP-4-dehydro-beta-L-rhamnose + NADPH + H(+) [RHEA:21796]
